Organism: Amborella trichopoda
Source: AmborellaCyc enzyme list, placed on PMN pathways by enzyme name (computationally predicted pathway/genome database)

Reaction steps:
1. H+ + H2O + cytidine => uridine + ammonium (EC 3.5.4.5)
   enzyme: cytidine deaminase, encoded by V1.0_SCAFFOLD00052.94
2. uridine + H2O => D-ribofuranose + uracil (EC 3.2.2.3)
   enzyme: uridine nucleosidase, encoded by V1.0_SCAFFOLD00040.126

Genes (2): V1.0_SCAFFOLD00052.94, V1.0_SCAFFOLD00040.126

The pathway described above is: pyrimidine ribonucleosides salvage II

Identifier: PWY-6556
Pathway class: Pyrimidine Nucleotide Salvage; Pyrimidine Ribonucleoside Degradation
Part of: superpathway of pyrimidine ribonucleosides salvage
Evidence in the reference record: experimental

Summary (from the reference record of this pathway):
In plants, the pyrimidine nucleoside cytidine is first deaminated by cytidine deaminase to uridine [PMID 10024464, 10469156]. Uridine, also a pyrimidine nucleoside, is hydrolyzed by uridine nucleosidase to free the pyrimidine base uracil by removal of the sugar ribose group [PMID 19293370]. Both uracil and uridine can be scavenged to pyrimidine nucleotide via a salvage pathway. Alternatively, uracil can be further degraded to beta-alanine by releasing NH3 and CO2 in a three step reductive pathway (uracil degradation II (reductive)). Beta-alanine is a precursor of pentothenate and coenzyme A. In contrast, in E. coli and mammals, uridine is converted by uridine phosphorylase to the free uracil base and a phosphorylated ribose (pyrimidine ribonucleosides degradation I).
